# Pentose phosphate pathway - Mesoplasma coleopterae
KEGG pathway mcol00030
Organism: Mesoplasma coleopterae (Prokaryotes > Bacteria > Mycoplasmatota > Mesoplasma)
The steps and any description are KEGG's general ones. This genome's genes are matched to them by orthology.
Only part of this genome's gene assignments is listed here.
Class: Metabolism > Carbohydrate metabolism

Pentose phosphate pathway (Pentose phosphate cycle) (module M00004, partly present)
1) beta-D-Glucose 6-phosphate => D-Glucono-1,5-lactone 6-phosphate. Reaction R02736 or R10907.
2) D-Glucono-1,5-lactone 6-phosphate => 6-Phospho-D-gluconate. Reaction R02035.
3) 6-Phospho-D-gluconate => D-Ribulose 5-phosphate. Reaction R01528 or R10221.
4) D-Ribulose 5-phosphate <=> D-Xylulose 5-phosphate (R01529, EC 5.1.3.1). Catalysed by ribulose-phosphate 3-epimerase: rpe (MCOLE_v1c02400).
5) From the product of step 3: D-Ribulose 5-phosphate <=> D-Ribose 5-phosphate. D-Ribose 5-phosphate <=> D-Ribulose 5-phosphate (R01056, EC 5.3.1.6). Catalysed by ribose 5-phosphate isomerase B: rpiB (MCOLE_v1c01190).
6) D-Ribose 5-phosphate + D-Xylulose 5-phosphate <=> Sedoheptulose 7-phosphate + D-Glyceraldehyde 3-phosphate. Sedoheptulose 7-phosphate + D-Glyceraldehyde 3-phosphate <=> D-Ribose 5-phosphate + D-Xylulose 5-phosphate (R01641, EC 2.2.1.1). Catalysed by transketolase: tkt (MCOLE_v1c03600).
7) Sedoheptulose 7-phosphate + D-Glyceraldehyde 3-phosphate <=> D-Erythrose 4-phosphate + D-Fructose 6-phosphate. Reaction R08575.
8) D-Erythrose 4-phosphate + D-Xylulose 5-phosphate <=> D-Fructose 6-phosphate + D-Glyceraldehyde 3-phosphate. D-Fructose 6-phosphate + D-Glyceraldehyde 3-phosphate <=> D-Erythrose 4-phosphate + D-Xylulose 5-phosphate (R01067, EC 2.2.1.1). Catalysed by transketolase: tkt.
9) D-Fructose 6-phosphate <=> alpha-D-Glucose 6-phosphate. alpha-D-Glucose 6-phosphate <=> D-Fructose 6-phosphate (R13199, EC 5.3.1.9). Catalysed by glucose-6-phosphate isomerase: pgi (MCOLE_v1c02740).
10) alpha-D-Glucose 6-phosphate <=> beta-D-Glucose 6-phosphate (R02739, EC 5.3.1.9). Catalysed by glucose-6-phosphate isomerase: pgi.

Formaldehyde assimilation, ribulose monophosphate pathway (module M00345, partly present)
1) D-Ribulose 5-phosphate + Formaldehyde <=> D-arabino-Hex-3-ulose 6-phosphate. Reaction R05338.
2) D-arabino-Hex-3-ulose 6-phosphate <=> D-Fructose 6-phosphate. Reaction R05339.
3) D-Fructose 6-phosphate => D-Fructose 1,6-bisphosphate. ATP + D-Fructose 6-phosphate <=> ADP + D-Fructose 1,6-bisphosphate (R00756, EC 2.7.1.11). Catalysed by 6-phosphofructokinase 1: pfkA (MCOLE_v1c01910).
4) D-Fructose 1,6-bisphosphate <=> D-Glyceraldehyde 3-phosphate. D-Fructose 1,6-bisphosphate <=> Glycerone phosphate + D-Glyceraldehyde 3-phosphate (R01068, EC 4.1.2.13). Catalysed by fructose-bisphosphate aldolase, class II: fbaA (MCOLE_v1c06600).

Further reactions
D-Ribose 5-phosphate <=> 5-Phospho-alpha-D-ribose 1-diphosphate. ATP + D-Ribose 5-phosphate <=> AMP + 5-Phospho-alpha-D-ribose 1-diphosphate (R01049, EC 2.7.6.1). Catalysed by ribose-phosphate pyrophosphokinase: prsA (MCOLE_v1c00870).
D-Glyceraldehyde 3-phosphate => 3-Phospho-D-glycerate. D-Glyceraldehyde 3-phosphate + NADP+ + H2O <=> 3-Phospho-D-glycerate + NADPH + H+ (R01058, EC 1.2.1.9). Catalysed by glyceraldehyde-3-phosphate dehydrogenase (NADP+): gapN (MCOLE_v1c02790).
alpha-D-Glucose 6-phosphate <=> beta-D-Fructose 6-phosphate (R02740, EC 5.3.1.9). Catalysed by glucose-6-phosphate isomerase: pgi.
alpha-D-Ribose 1-phosphate <=> D-Ribose 5-phosphate (R01057, EC 5.4.2.2). Catalysed by phosphoglucomutase: manB (MCOLE_v1c01330).
2-Deoxy-D-ribose 5-phosphate <=> D-Glyceraldehyde 3-phosphate. 2-Deoxy-D-ribose 5-phosphate <=> D-Glyceraldehyde 3-phosphate + Acetaldehyde (R01066, EC 4.1.2.4). Catalysed by deoxyribose-phosphate aldolase: deoC (MCOLE_v1c01340).

Modules complete in this genome
PRPP biosynthesis, ribose-5P => PRPP (M00005)
